Organism: Atopobium minutum 10063974. Proteins placed by automatic annotation (unreviewed entries).

Other members. Genes: lspA (HMPREF1091_00778, N2BXX9)

Pathway: lipoprotein biosynthesis (signal peptide cleavage) (protein modification) in Atopobium minutum 10063974.
